Hippo signaling pathway - multiple species - Xiphophorus hellerii (green swordtail)
KEGG pathway xhe04392
Organism: Xiphophorus hellerii (green swordtail) (Eukaryotes > Animals > Fishes > other Teleostei)
The steps and any description are KEGG's general ones. This genome's genes are matched to them by orthology.
Class: Environmental Information Processing > Signal transduction

[Interactions and regulation (reference wiring, genes placed by orthology)]
rassf1 activates stk3.
stk3 activates lats2/lats1 and mob1a by phosphorylation.
lats2/lats1 inhibits yap1/116728288 [YAP1] by phosphorylation.
rassf6 inhibits stk3.
fat4 indirectly activates the complex of wwc1 + nf2b/nf2a + frmd6/116713118 [FRMD1].
csnk1e/116735370 [CSNK1E] indirectly activates the complex of wwc1 + nf2b/nf2a + frmd6/116713118 [FRMD1].
wwc1 indirectly activates the complex of sav1 + stk3.
rassf4a/rassf2b inhibits stk3.
limd1a/wtip/ajuba inhibits sav1 and lats2/lats1.
fat4 indirectly activates the complex of wwc1 + nf2b/nf2a.
csnk1e/116735370 [CSNK1E] indirectly activates the complex of wwc1 + nf2b/nf2a.
wwc1 indirectly activates the complex of sav1 + stk3.
lats2/lats1 inhibits yap1/116728288 [YAP1].

[Genes]
pak1 (116737695): serine/threonine-protein kinase PAK 1 [K04409; EC 2.7.11.1]
stk3 (116731415): serine/threonine-protein kinase 3 [K04412]
mob1a (116730054): MOB kinase activator 1A [K06685]
lats2 (116722695): serine/threonine-protein kinase LATS1/2 [K08791; EC 2.7.11.1]
lats1 (116734237): serine/threonine-protein kinase LATS1/2 [K08791; EC 2.7.11.1]
csnk1e (116727565): casein kinase I-like [K08960; EC 2.7.11.1]
116735370: casein kinase I [K08960; EC 2.7.11.1]
rassf1 (116710159): Ras association domain-containing protein 1 [K09850]
rassf1 (116710681): Ras association domain-containing protein 1 [K09850]
rassf4a (116713692): Ras association domain-containing protein 2/4 [K09851]
rassf2b (116729279): Ras association domain-containing protein 2/4 [K09851]
rassf6 (116724244): Ras association domain-containing protein 6 [K09854]
fat4 (116714190): protocadherin Fat 4 [K16669]
limd1a (116717713): LIM domain-containing protein 1 [K16682]
wtip (116718488): Wilms tumor protein 1-interacting protein [K16682]
ajuba (116732129): LIM domain-containing protein ajuba [K16682]
nf2b (116728537): merlin [K16684]
nf2a (116729721): merlin [K16684]
wwc1 (116728298): protein KIBRA [K16685]
sav1 (116709295): scaffold protein salvador [K16686]
yap1 (116707745): transcriptional coactivator YAP1 [K16687]
116728288: transcriptional coactivator YAP1 [K16687]
116713118: FERM domain-containing protein 6-like [K16821]
frmd6 (116708910): FERM domain-containing protein 6 [K16822]
